Phospholipid metabolism in Escherichia coli O83:H1 str. NRG 857C

Class: Lipid metabolism. Proteins placed by automatic annotation (unreviewed entries).

Member: glycerol-3-phosphate 1-O-acyltransferase (EC 2.3.1.15); glycerol-3-phosphate acyltransferase (acyl-[acyl-carrier-protein]-transferring) (EC 2.3.1.n5). Genes: plsY (NRG857_15235, A0A0H3EM14)
  sn-glycerol 3-phosphate + an acyl-CoA = a 1-acyl-sn-glycero-3-phosphate + CoA [RHEA:15325]
  a fatty acyl-[ACP] + sn-glycerol 3-phosphate = a 1-acyl-sn-glycero-3-phosphate + holo-[ACP] [RHEA:42300]
Member: phosphate acyltransferase (EC 2.3.1.274). Genes: plsX (NRG857_05255, A0A0H3EG54)
  a fatty acyl-[ACP] + phosphate = an acyl phosphate + holo-[ACP] [RHEA:42292]
